DNA replication in Suicoccus acidiformans

Class: Genetic information processing. Proteins placed by automatic annotation (unreviewed entries).

Member: ribonucleoside-diphosphate reductase (EC 1.17.4.1). Genes: CL176_03895 (A0A347WJI5), CL176_03900 (A0A347WJI6)
  a 2'-deoxyribonucleoside 5'-diphosphate + [thioredoxin]-disulfide + H2O = a ribonucleoside 5'-diphosphate + [thioredoxin]-dithiol [RHEA:23252]
